# PODXL2
Organism: Homo sapiens
Evidence: text mining, prediction, high-throughput screens or automatic expansion of pathway diagrams; not curated as such by hand
Identifier: Q9NZ53
Protein name: Podocalyxin-like protein 2

Text-mined or predicted regulation:
- Transcription factors without a cited paper, each regulates transcription of PODXL2: CTCF, E2F4, EGR1, ESR1, ETS1, FOS, FOXA1, GATA2, GATA3, MITF, TFAP2C [PAZAR, DoRothEA confidence D]; E2F6 [ENCODE-proximal]

Intercellular roles and location: adhesion, cell adhesion, cell surface, cell surface ligand, intracellular, ligand, plasma membrane, plasma membrane transmembrane, transmembrane, transmembrane predicted